UDP-alpha-D-glucuronate biosynthesis in Corynebacterium pyruviciproducens ATCC BAA-1742

Class: Nucleotide-sugar biosynthesis. Proteins placed by automatic annotation (unreviewed entries).

Sub-pathway: UDP-alpha-D-glucuronate from UDP-alpha-D-glucose
Step 1 of 1: UDP-glucose 6-dehydrogenase (EC 1.1.1.22). Genes: HMPREF1219_01568 (S2YVK3)
  UDP-alpha-D-glucose + 2 NAD(+) + H2O = UDP-alpha-D-glucuronate + 2 NADH + 3 H(+) [RHEA:23596]
